S-adenosylmethioninamine biosynthesis in Pontibacter ramchanderi

Class: Amine and polyamine biosynthesis. Proteins placed by automatic annotation (unreviewed entries).

Sub-pathway: S-adenosylmethioninamine from S-adenosyl-L-methionine
Step 1 of 1: adenosylmethionine decarboxylase (EC 4.1.1.50). Genes: speH (BD749_0289, A0A2N3V151)
  S-adenosyl-L-methionine + H(+) = S-adenosyl 3-(methylsulfanyl)propylamine + CO2 [RHEA:15981]
